Pyrimidine biosynthesis in Temperatibacter marinus NBRC 110045

Genome GCF_031598375.1 (Alphaproteobacteria); 10 of 10 orthologous groups present.

- PyrB, Asparta (COG0540; Hte carbamoyltransferase, catalytic subunit): QGN29_RS12980 (WP_310798295.1, 345 aa)
- PyrC, Dihydroorotase (COG0418; EC 3.5.2.3): QGN29_RS01735 (WP_310798934.1, 366 aa)
  (S)-dihydroorotate + H2O = N-carbamoyl-L-aspartate + H(+)
- AllB, Dihydroorotase (COG0044; EC 3.5.2.3): QGN29_RS12985 (WP_310798296.1, 413 aa)
  (S)-dihydroorotate + H2O = N-carbamoyl-L-aspartate + H(+)
- PyrD, Dihydroorotate dehydrogenase (COG0167; EC 1.3.5.2): QGN29_RS04785 (WP_310799543.1, 358 aa)
  (S)-dihydroorotate + a quinone = orotate + a quinol
- PyrE, Orotate phosphoribosyltransferase (COG0461; EC 2.4.2.10): QGN29_RS10510 (WP_310797813.1, 194 aa)
  orotidine 5'-phosphate + diphosphate = orotate + 5-phospho-alpha-D-ribose 1-diphosphate
- PyrF, Orotidine-5'-phosphate decarboxylase (COG0284; EC 4.1.1.23): QGN29_RS02955 (WP_310799181.1, 244 aa)
  orotidine 5'-phosphate + H(+) = UMP + CO2
- Adk, Adenylate kinase (COG0563; EC 2.7.4.3): QGN29_RS00130 (WP_310798612.1, 215 aa)
  AMP + ATP = 2 ADP
- PyrH, Uridylate kinase (COG0528; EC 2.7.4.22): QGN29_RS12580 (WP_310798222.1, 241 aa)
  UMP + ATP = UDP + ADP
- Ndk, Nucleoside diphosphate kinase (COG0105; EC 2.7.4.6): QGN29_RS11490 (WP_310798008.1, 140 aa)
  (1) a ribonucleoside 5'-diphosphate + ATP = a ribonucleoside 5'-triphosphate + ADP. (2) a 2'-deoxyribonucleoside 5'-diphosphate + ATP = a 2'-deoxyribonucleoside 5'-triphosphate + ADP
- PyrG, CTP synthase (UTP-ammonia lyase) (COG0504; EC 6.3.4.2): QGN29_RS12470 (WP_310798200.1, 543 aa)
  UTP + L-glutamine + ATP + H2O = CTP + L-glutamate + ADP + phosphate + 2 H(+)
